GMP biosynthesis in Neobacillus massiliamazoniensis

Class: Purine metabolism. Proteins placed by automatic annotation (unreviewed entries).

Sub-pathway: GMP from XMP (L-Gln route)
Step 1 of 1: GMP synthase (glutamine-hydrolyzing) (EC 6.3.5.2). Genes: guaA (BN000_05519, A0A0U1P5K6)
  XMP + L-glutamine + ATP + H2O = GMP + L-glutamate + AMP + diphosphate + 2 H(+) [RHEA:11680]
